Pathway: Biotin metabolism - Capsulimonas corticalis
KEGG pathway ccot00780
Organism: Capsulimonas corticalis (Prokaryotes > Bacteria > Armatimonadota > Capsulimonas)
Genes are placed on KEGG's reference pathway by orthology. The organism may not use every step.
Class: Metabolism > Metabolism of cofactors and vitamins

Biotin biosynthesis, pimeloyl-ACP/CoA => biotin (module M00123, complete in this genome):
Step 1: Pimeloyl-[acyl-carrier protein] => 8-Amino-7-oxononanoate. Pimeloyl-[acyl-carrier protein] + L-Alanine <=> 8-Amino-7-oxononanoate + Acyl-carrier protein + CO2 (R10124, EC 2.3.1.47). Catalysed by 8-amino-7-oxononanoate synthase: bioF (CCAX7_15780).
Step 2: New starting compound: Pimeloyl-CoA => 8-Amino-7-oxononanoate. Pimeloyl-CoA + L-Alanine <=> 8-Amino-7-oxononanoate + CoA + CO2 (R03210, EC 2.3.1.47). Catalysed by 8-amino-7-oxononanoate synthase: bioF.
Step 3: 8-Amino-7-oxononanoate => 7,8-Diaminononanoate. S-Adenosyl-L-methionine + 8-Amino-7-oxononanoate <=> S-Adenosyl-4-methylthio-2-oxobutanoate + 7,8-Diaminononanoate (R03231, EC 2.6.1.62). Catalysed by adenosylmethionine---8-amino-7-oxononanoate aminotransferase: bioA (CCAX7_15790).
Step 4: 7,8-Diaminononanoate => Dethiobiotin. ATP + 7,8-Diaminononanoate + CO2 <=> ADP + Orthophosphate + Dethiobiotin (R03182, EC 6.3.3.3). Catalysed by dethiobiotin synthetase: bioD (CCAX7_15770).
Step 5: Dethiobiotin => Biotin. Dethiobiotin + Sulfur donor + 2 S-Adenosyl-L-methionine + 2 e- + 2 H+ <=> Biotin + 2 L-Methionine + 2 5'-Deoxyadenosine (R01078, EC 2.8.1.6). Catalysed by biotin synthase: bioB (CCAX7_16430).

Pimeloyl-ACP biosynthesis, BioC-BioH pathway, malonyl-ACP => pimeloyl-ACP (module M00572, partly present):
Step 1: Malonyl-[acyl-carrier protein] => Malonyl-[acp] methyl ester. Reaction R09543. No gene is listed for this step.
Step 2: Malonyl-[acp] methyl ester => 3-Ketoglutaryl-[acp] methyl ester. Malonyl-[acp] methyl ester + Malonyl-[acyl-carrier protein] <=> 3-Ketoglutaryl-[acp] methyl ester + CO2 + Acyl-carrier protein (R10115, EC 2.3.1.179). Catalysed by 3-oxoacyl-[acyl-carrier-protein] synthase II: CCAX7_42930, CCAX7_52290.
Step 3: 3-Ketoglutaryl-[acp] methyl ester => 3-Hydroxyglutaryl-[acp] methyl ester. 3-Ketoglutaryl-[acp] methyl ester + NADPH + H+ <=> 3-Hydroxyglutaryl-[acp] methyl ester + NADP+ (R10116, EC 1.1.1.100). Catalysed by 3-oxoacyl-[acyl-carrier protein] reductase: CCAX7_001610, CCAX7_004440, fabG_1 (CCAX7_007030), CCAX7_10020, CCAX7_12130, fabG_3 (CCAX7_28080), CCAX7_31450, fabG_4 (CCAX7_42910), CCAX7_47220, CCAX7_47990, CCAX7_52250.
Step 4: 3-Hydroxyglutaryl-[acp] methyl ester => Enoylglutaryl-[acp] methyl ester. 3-Hydroxyglutaryl-[acp] methyl ester <=> Enoylglutaryl-[acp] methyl ester + H2O (R10117, EC 4.2.1.59). Catalysed by 3-hydroxyacyl-[acyl-carrier-protein] dehydratase: fabZ (CCAX7_51080).
Step 5: Enoylglutaryl-[acp] methyl ester => Glutaryl-[acp] methyl ester. Enoylglutaryl-[acp] methyl ester + NADPH + H+ <=> Glutaryl-[acp] methyl ester + NADP+ (R10118, EC 1.3.1.10). Catalysed by enoyl-[acyl-carrier protein] reductase I: fabI (CCAX7_43540).
Step 6: Glutaryl-[acp] methyl ester => 3-Ketopimeloyl-[acp] methyl ester. Glutaryl-[acp] methyl ester + Malonyl-[acyl-carrier protein] <=> 3-Ketopimeloyl-[acp] methyl ester + CO2 + Acyl-carrier protein (R10119, EC 2.3.1.179). Catalysed by 3-oxoacyl-[acyl-carrier-protein] synthase II: CCAX7_42930, CCAX7_52290.
Step 7: 3-Ketopimeloyl-[acp] methyl ester => 3-Hydroxypimeloyl-[acp] methyl ester. 3-Ketopimeloyl-[acp] methyl ester + NADPH + H+ <=> 3-Hydroxypimeloyl-[acp] methyl ester + NADP+ (R10120, EC 1.1.1.100). Catalysed by 3-oxoacyl-[acyl-carrier protein] reductase: CCAX7_001610, CCAX7_004440, fabG_1, CCAX7_10020, CCAX7_12130, fabG_3, CCAX7_31450, fabG_4, CCAX7_47220, CCAX7_47990, CCAX7_52250.
Step 8: 3-Hydroxypimeloyl-[acp] methyl ester => Enoylpimeloyl-[acp] methyl ester. 3-Hydroxypimeloyl-[acp] methyl ester <=> Enoylpimeloyl-[acp] methyl ester + H2O (R10121, EC 4.2.1.59). Catalysed by 3-hydroxyacyl-[acyl-carrier-protein] dehydratase: fabZ.
Step 9: Enoylpimeloyl-[acp] methyl ester => Pimeloyl-[acyl-carrier protein] methyl ester. Enoylpimeloyl-[acp] methyl ester + NADPH + H+ <=> Pimeloyl-[acyl-carrier protein] methyl ester + NADP+ (R10122, EC 1.3.1.10). Catalysed by enoyl-[acyl-carrier protein] reductase I: fabI.
Step 10: Pimeloyl-[acyl-carrier protein] methyl ester => Pimeloyl-[acyl-carrier protein]. Reaction R09725. No gene is listed for this step.

Further reactions:
  8-Amino-7-(carboxyamino)nonanoate => Dethiobiotin. 8-Amino-7-(carboxyamino)nonanoate + ATP <=> Dethiobiotin + ADP + Orthophosphate (R12934, EC 6.3.3.3). Catalysed by dethiobiotin synthetase: bioD.

Modules complete in this genome:
  Biotin biosynthesis, pimeloyl-ACP/CoA => biotin (M00123)
